# Valine, leucine and isoleucine biosynthesis - Novosphingobium sp. PP1Y
KEGG pathway npp00290
Organism: Novosphingobium sp. PP1Y (Prokaryotes > Bacteria > Alphaproteobacteria > Novosphingobium)
Derived from the reference map by orthology, which does not show that the pathway is active here.
Class: Metabolism > Amino acid metabolism

Valine/isoleucine biosynthesis, pyruvate => valine / 2-oxobutanoate => isoleucine (module M00019, complete in this genome):
(1) Pyruvate => (S)-2-Acetolactate. (S)-2-Acetolactate + CO2 <=> 2 Pyruvate (R00226, EC 2.2.1.6). Catalysed by acetolactate synthase I/II/III large subunit: PP1Y_AT24676, PP1Y_AT27738, PP1Y_Mpl8265; acetolactate synthase I/III small subunit: PP1Y_AT24673.
(2) (S)-2-Acetolactate <=> 3-Hydroxy-3-methyl-2-oxobutanoic acid (R05071, EC 1.1.1.86). Catalysed by ketol-acid reductoisomerase: PP1Y_AT24661.
(3) 3-Hydroxy-3-methyl-2-oxobutanoic acid <=> (R)-2,3-Dihydroxy-3-methylbutanoate. (R)-2,3-Dihydroxy-3-methylbutanoate + NADP+ <=> 3-Hydroxy-3-methyl-2-oxobutanoic acid + NADPH + H+ (R04440, EC 1.1.1.86). Catalysed by ketol-acid reductoisomerase: PP1Y_AT24661.
- Alternative to steps 2-3: (S)-2-Acetolactate => (R)-2,3-Dihydroxy-3-methylbutanoate. (R)-2,3-Dihydroxy-3-methylbutanoate + NADP+ <=> (S)-2-Acetolactate + NADPH + H+ (R04439, EC 1.1.1.86). Catalysed by ketol-acid reductoisomerase: PP1Y_AT24661.
(4) (R)-2,3-Dihydroxy-3-methylbutanoate => 3-Methyl-2-oxobutanoic acid. (R)-2,3-Dihydroxy-3-methylbutanoate <=> 3-Methyl-2-oxobutanoic acid + H2O (R04441, EC 4.2.1.9). Catalysed by dihydroxy-acid dehydratase: PP1Y_AT30049.
(5) 3-Methyl-2-oxobutanoic acid => L-Valine. L-Valine + 2-Oxoglutarate <=> 3-Methyl-2-oxobutanoic acid + L-Glutamate (R01214, EC 2.6.1.42). Catalysed by branched-chain amino acid aminotransferase: PP1Y_AT20098.
(6) New starting compound: 2-Oxobutanoate => (S)-2-Aceto-2-hydroxybutanoate. Pyruvate + 2-Oxobutanoate <=> (S)-2-Aceto-2-hydroxybutanoate + CO2 (R08648, EC 2.2.1.6). Catalysed by acetolactate synthase I/II/III large subunit: PP1Y_AT24676, PP1Y_AT27738, PP1Y_Mpl8265; acetolactate synthase I/III small subunit: PP1Y_AT24673.
(7) (S)-2-Aceto-2-hydroxybutanoate <=> (R)-3-Hydroxy-3-methyl-2-oxopentanoate (R05069, EC 1.1.1.86). Catalysed by ketol-acid reductoisomerase: PP1Y_AT24661.
(8) (R)-3-Hydroxy-3-methyl-2-oxopentanoate <=> (R)-2,3-Dihydroxy-3-methylpentanoate. (R)-2,3-Dihydroxy-3-methylpentanoate + NADP+ <=> (R)-3-Hydroxy-3-methyl-2-oxopentanoate + NADPH + H+ (R05068, EC 1.1.1.86). Catalysed by ketol-acid reductoisomerase: PP1Y_AT24661.
(9) (R)-2,3-Dihydroxy-3-methylpentanoate => (S)-3-Methyl-2-oxopentanoic acid. (R)-2,3-Dihydroxy-3-methylpentanoate <=> (S)-3-Methyl-2-oxopentanoic acid + H2O (R05070, EC 4.2.1.9). Catalysed by dihydroxy-acid dehydratase: PP1Y_AT30049.
(10) (S)-3-Methyl-2-oxopentanoic acid => L-Isoleucine. L-Isoleucine + 2-Oxoglutarate <=> (S)-3-Methyl-2-oxopentanoic acid + L-Glutamate (R02199, EC 2.6.1.42). Catalysed by branched-chain amino acid aminotransferase: PP1Y_AT20098.

Leucine biosynthesis, 2-oxoisovalerate => 2-oxoisocaproate (module M00432, complete in this genome):
(1) 3-Methyl-2-oxobutanoic acid + Acetyl-CoA => alpha-Isopropylmalate. alpha-Isopropylmalate + CoA <=> Acetyl-CoA + 3-Methyl-2-oxobutanoic acid + H2O (R01213, EC 2.3.3.13). Catalysed by 2-isopropylmalate synthase: PP1Y_AT24633.
(2) alpha-Isopropylmalate <=> (2R,3S)-3-Isopropylmalate. alpha-Isopropylmalate <=> 2-Isopropylmaleate + H2O (R03968, EC 4.2.1.33). Catalysed by 3-isopropylmalate/(R)-2-methylmalate dehydratase large subunit: PP1Y_AT10397, PP1Y_AT11085; 3-isopropylmalate/(R)-2-methylmalate dehydratase small subunit: PP1Y_AT10391, PP1Y_AT11078. Then: (2R,3S)-3-Isopropylmalate <=> 2-Isopropylmaleate + H2O (R04001, EC 4.2.1.33). Catalysed by 3-isopropylmalate/(R)-2-methylmalate dehydratase large subunit: PP1Y_AT10397, PP1Y_AT11085; 3-isopropylmalate/(R)-2-methylmalate dehydratase small subunit: PP1Y_AT10391, PP1Y_AT11078.
(3) (2R,3S)-3-Isopropylmalate => 4-Methyl-2-oxopentanoate. (2R,3S)-3-Isopropylmalate + NAD+ <=> (2S)-2-Isopropyl-3-oxosuccinate + NADH + H+ (R04426, EC 1.1.1.85). Catalysed by 3-isopropylmalate dehydrogenase: PP1Y_AT20167. Then: 4-Methyl-2-oxopentanoate + CO2 <=> (2S)-2-Isopropyl-3-oxosuccinate (R01652). Non-enzymatic.

Isoleucine biosynthesis, pyruvate => 2-oxobutanoate (module M00535, partly present):
(1) Pyruvate => (R)-2-Methylmalate. Reaction R07399. No gene is listed for this step.
(2) (R)-2-Methylmalate => 2-Methylmaleate. (R)-2-Methylmalate <=> 2-Methylmaleate + H2O (R03896, EC 4.2.1.35). Catalysed by 3-isopropylmalate/(R)-2-methylmalate dehydratase large subunit: PP1Y_AT10397, PP1Y_AT11085; 3-isopropylmalate/(R)-2-methylmalate dehydratase small subunit: PP1Y_AT10391, PP1Y_AT11078.
(3) 2-Methylmaleate => D-erythro-3-Methylmalate. 2-Methylmaleate + H2O <=> D-erythro-3-Methylmalate (R03898, EC 4.2.1.35). Catalysed by 3-isopropylmalate/(R)-2-methylmalate dehydratase large subunit: PP1Y_AT10397, PP1Y_AT11085; 3-isopropylmalate/(R)-2-methylmalate dehydratase small subunit: PP1Y_AT10391, PP1Y_AT11078.
(4) D-erythro-3-Methylmalate => 2-Oxobutanoate. 2-Oxobutanoate + CO2 + NADH + H+ <=> D-erythro-3-Methylmalate + NAD+ (R00994, EC 1.1.1.85). Catalysed by 3-isopropylmalate dehydrogenase: PP1Y_AT20167.

Further reactions:
- L-Threonine => 2-Oxobutanoate. L-Threonine <=> 2-Oxobutanoate + Ammonia (R00996, EC 4.3.1.19). Catalysed by threonine dehydratase: PP1Y_AT30002, PP1Y_AT5484.
- 3-Methyl-2-oxobutanoic acid => L-Valine. L-Valine + H2O + NAD+ <=> 3-Methyl-2-oxobutanoic acid + Ammonia + NADH + H+ (R01434, EC 1.4.1.9). Catalysed by leucine dehydrogenase: PP1Y_Mpl2025.
- (S)-3-Methyl-2-oxopentanoic acid => L-Isoleucine. L-Isoleucine + NAD+ + H2O <=> (S)-3-Methyl-2-oxopentanoic acid + Ammonia + NADH + H+ (R02196, EC 1.4.1.9). Catalysed by leucine dehydrogenase: PP1Y_Mpl2025.
- L-Leucine <=> 4-Methyl-2-oxopentanoate. L-Leucine + H2O + NAD+ <=> 4-Methyl-2-oxopentanoate + Ammonia + NADH + H+ (R01088, EC 1.4.1.9). Catalysed by leucine dehydrogenase: PP1Y_Mpl2025.
- L-Leucine <=> 4-Methyl-2-oxopentanoate. L-Leucine + 2-Oxoglutarate <=> 4-Methyl-2-oxopentanoate + L-Glutamate (R01090, EC 2.6.1.42). Catalysed by branched-chain amino acid aminotransferase: PP1Y_AT20098.

Compounds on the reference map, across all species:
Pyruvate; Acetyl-CoA; 2-Oxobutanoate; L-Leucine; 3-Methyl-2-oxobutanoic acid; L-Valine; L-Threonine; 4-Methyl-2-oxopentanoate; L-Isoleucine; (S)-3-Methyl-2-oxopentanoic acid; 2-Methylmaleate; alpha-Isopropylmalate; (R)-2-Methylmalate; 2-Isopropylmaleate; 3-Hydroxy-3-methyl-2-oxobutanoic acid; (2S)-2-Isopropyl-3-oxosuccinate; (R)-2,3-Dihydroxy-3-methylbutanoate; (2R,3S)-3-Isopropylmalate; (S)-2-Aceto-2-hydroxybutanoate; (R)-2,3-Dihydroxy-3-methylpentanoate; (S)-2-Acetolactate; D-erythro-3-Methylmalate; (R)-3-Hydroxy-3-methyl-2-oxopentanoate

Modules complete in this genome:
- Valine/isoleucine biosynthesis, pyruvate => valine / 2-oxobutanoate => isoleucine (M00019)
- Isoleucine biosynthesis, threonine => 2-oxobutanoate => isoleucine (M00570)
- Leucine biosynthesis, 2-oxoisovalerate => 2-oxoisocaproate (M00432)

Related pathways:
- Glycine, serine and threonine metabolism; Valine, leucine and isoleucine degradation; Pyruvate metabolism
